Sulfur metabolism - Methanosarcina mazei C16
KEGG pathway mmac00920
Organism: Methanosarcina mazei C16 (Prokaryotes > Archaea > Methanobacteriota > Methanosarcina)
The steps and any description are KEGG's general ones. This genome's genes are matched to them by orthology.
Class: Metabolism > Energy metabolism

Reactions
  3'-Phosphoadenylyl sulfate => Sulfite. Thioredoxin + 3'-Phosphoadenylyl sulfate <=> Thioredoxin disulfide + Sulfite + Adenosine 3',5'-bisphosphate (R02021, EC 1.8.4.8). Catalysed by phosphoadenosine phosphosulfate reductase: MSMAC_0438, MSMAC_2748.
  Sulfite <=> Hydrogen sulfide. Hydrogen sulfide + 3 NADP+ + 3 H2O <=> Sulfite + 3 NADPH + 3 H+ (R00858, EC 1.8.1.2). Catalysed by anaerobic sulfite reductase subunit C: MSMAC_2785.
  L-Serine => O-Acetyl-L-serine. L-Serine + Acetyl-CoA <=> O-Acetyl-L-serine + CoA (R00586, EC 2.3.1.30). Catalysed by serine O-acetyltransferase: MSMAC_1346, MSMAC_2779.
  Sulfite <=> Hydrogen sulfide. Sulfite + 3 NADH + 3 H+ <=> Hydrogen sulfide + 3 NAD+ + 3 H2O (R10146). Catalysed by anaerobic sulfite reductase subunit C: MSMAC_2785.
  Methanethiol => 2-(Methylthio)ethanesulfonate. Methanethiol + Coenzyme M <=> 2-(Methylthio)ethanesulfonate + Hydrogen sulfide (R09997, EC 2.1.1.251). Catalysed by methylthiol:coenzyme M methyltransferase: MSMAC_2181; methylated-thiol--corrinoid protein: MSMAC_2182.
  Methanethiol => Dimethyl sulfide. S-Adenosyl-L-methionine + Methanethiol <=> S-Adenosyl-L-homocysteine + Dimethyl sulfide (R11546, EC 2.1.1.334). Catalysed by methanethiol S-methyltransferase: MSMAC_1270.

Other genes on the map
  MSMAC_3317: ABC-type nitrate/sulfonate/bicarbonate transport systems, periplasmic component [K15553]
  MSMAC_3316: ABC-type nitrate/sulfonate/bicarbonate transport system, permease component [K15554]
  MSMAC_3315: ABC-type nitrate/sulfonate/bicarbonate transport system, ATPase component [K15555; EC 7.6.2.14]
